A KEGG organism pathway
Organism: Metabacillus sediminis (Prokaryotes > Bacteria > Bacilli > Metabacillus)
The steps and any description are KEGG's general ones. This genome's genes are matched to them by orthology.
Only part of this genome's gene assignments is listed here.

[Reactions]
  L-Tyrosine <=> 3-(4-Hydroxyphenyl)pyruvate. L-Tyrosine + 2-Oxoglutarate <=> 3-(4-Hydroxyphenyl)pyruvate + L-Glutamate (R00734, EC 2.6.1.9). Catalysed by histidinol-phosphate aminotransferase: hisC (WCV65_12130).

Name of this pathway: Novobiocin biosynthesis - Metabacillus sediminis
KEGG pathway msee00401
Class: Metabolism > Biosynthesis of other secondary metabolites
